A KEGG organism pathway
Organism: Helicovermis profundi (Prokaryotes > Bacteria > Clostridia > Helicovermis)
Genes are placed on KEGG's reference pathway by orthology. The organism may not use every step.

Reactions:
- Carbamoyl phosphate => Carbamate. ATP + Carbamate <=> ADP + Carbamoyl phosphate (R01395, EC 2.7.2.2). Catalysed by carbamate kinase: arcC (HLPR_02070).
- Ammonia => L-Glutamine. ATP + L-Glutamate + Ammonia <=> ADP + Orthophosphate + L-Glutamine (R00253, EC 6.3.1.2). Catalysed by glutamine synthetase: HLPR_12750.
- L-Glutamate <=> Ammonia. L-Glutamate + NADP+ + H2O <=> 2-Oxoglutarate + Ammonia + NADPH + H+ (R00248, EC 1.4.1.13, 1.4.1.4). Catalysed by glutamate dehydrogenase (NADP+): gdhA_1 (HLPR_02710), gdhA_2 (HLPR_20330); glutamate synthase (NADPH) large chain: gltB (HLPR_11100); glutamate synthase (NADPH) small chain: HLPR_17670, HLPR_23500.
- L-Glutamine => L-Glutamate. 2 L-Glutamate + NADP+ <=> L-Glutamine + 2-Oxoglutarate + NADPH + H+ (R00114, EC 1.4.1.13). Catalysed by glutamate synthase (NADPH) large chain: gltB; glutamate synthase (NADPH) small chain: HLPR_17670, HLPR_23500.
- Hydroxylamine => Ammonia. Ammonia + NAD+ + H2O <=> Hydroxylamine + NADH + H+ (R00143, EC 1.7.99.1). Catalysed by hydroxylamine reductase: hcp (HLPR_00380).
- 2-Nitropropane => Nitrite. Ethylnitronate + Oxygen + Reduced FMN <=> Acetaldehyde + Nitrite + FMN + H2O (R00025, EC 1.13.12.16). Catalysed by nitronate monooxygenase: HLPR_08200.

The pathway described above: Nitrogen metabolism - Helicovermis profundi
KEGG pathway hprf00910
Class: Metabolism > Energy metabolism
